Organism: Ceratophyllum demersum
Source: MapMan bin assignment (PLAZA 5.0)

Genes assigned to this bin (2):
- CDE02G4113
- CDE06G1144

MapMan bin: RNA processing > pre-mRNA splicing > U6-associated LSm accessory ribonucleoprotein complex > component LSm6
Identifier: 16.2.3.6
Parent bin: RNA processing > pre-mRNA splicing > U6-associated LSm accessory ribonucleoprotein complex
